Pathway: Butanoate metabolism - Pecten maximus (king scallop)
KEGG pathway pmax00650
Organism: Pecten maximus (king scallop) (Eukaryotes > Animals > other Protostomes > Mollusks)
The steps and any description are KEGG's general ones. This genome's genes are matched to them by orthology.
Class: Metabolism > Carbohydrate metabolism

GABA (gamma-Aminobutyrate) shunt (module M00027, complete in this genome)
1) L-Glutamate => 4-Aminobutanoate. L-Glutamate <=> 4-Aminobutanoate + CO2 (R00261, EC 4.1.1.15). Catalysed by glutamate decarboxylase: 117340616.
2) 4-Aminobutanoate <=> Succinate semialdehyde. 4-Aminobutanoate + 2-Oxoglutarate <=> Succinate semialdehyde + L-Glutamate (R01648, EC 2.6.1.19). Catalysed by 4-aminobutyrate aminotransferase / (S)-3-amino-2-methylpropionate transaminase: 117324156.
3) Succinate semialdehyde => Succinate. Succinate semialdehyde + NAD+ + H2O <=> Succinate + NADH + H+ (R00713, EC 1.2.1.24). Catalysed by succinate-semialdehyde dehydrogenase: 117331567.

Ketone body biosynthesis, acetyl-CoA => acetoacetate/3-hydroxybutyrate/acetone (module M00088, partly present)
1) Acetyl-CoA <=> Acetoacetyl-CoA. 2 Acetyl-CoA <=> CoA + Acetoacetyl-CoA (R00238, EC 2.3.1.9). Catalysed by acetyl-CoA C-acetyltransferase: 117327269, 117328023.
2) Acetoacetyl-CoA + Acetyl-CoA => (S)-3-Hydroxy-3-methylglutaryl-CoA. (S)-3-Hydroxy-3-methylglutaryl-CoA + CoA <=> Acetyl-CoA + H2O + Acetoacetyl-CoA (R01978, EC 2.3.3.10). Catalysed by hydroxymethylglutaryl-CoA synthase: 117325166.
3) (S)-3-Hydroxy-3-methylglutaryl-CoA => Acetoacetate + Acetyl-CoA. (S)-3-Hydroxy-3-methylglutaryl-CoA <=> Acetyl-CoA + Acetoacetate (R01360, EC 4.1.3.4). Catalysed by hydroxymethylglutaryl-CoA lyase: 117316085.
4) Acetoacetate <=> (R)-3-Hydroxybutanoate. (R)-3-Hydroxybutanoate + NAD+ <=> Acetoacetate + NADH + H+ (R01361, EC 1.1.1.30). Catalysed by 3-hydroxybutyrate dehydrogenase: 117322758, 117324008, 117324215, 117324218, 117324220, 117342883.
5) From the product of step 3: Acetoacetate => Acetone. Reaction R01366. No gene is listed for this step.

Further reactions
- Acetoacetate <=> Acetoacetyl-CoA. Succinyl-CoA + Acetoacetate <=> Succinate + Acetoacetyl-CoA (R00410, EC 2.8.3.5). Catalysed by 3-oxoacid CoA-transferase: 117325937.
- Acetoacetate => Acetoacetyl-CoA. ATP + Acetoacetate + CoA <=> AMP + Diphosphate + Acetoacetyl-CoA (R01357, EC 6.2.1.16). Catalysed by acetoacetyl-CoA synthetase: 117332952.
- Butanoyl-CoA => Crotonoyl-CoA. Butanoyl-CoA + FAD <=> FADH2 + Crotonoyl-CoA (R01175, EC 1.3.8.1). Catalysed by butyryl-CoA dehydrogenase: 117332849.
- Butanoic acid => Butanoyl-CoA. ATP + Butanoic acid + CoA <=> AMP + Diphosphate + Butanoyl-CoA (R01176, EC 6.2.1.2). Catalysed by medium-chain acyl-CoA synthetase: 117328029.
- Crotonoyl-CoA <=> (S)-3-Hydroxybutanoyl-CoA. (S)-3-Hydroxybutanoyl-CoA <=> Crotonoyl-CoA + H2O (R03026, EC 4.2.1.17). Catalysed by enoyl-CoA hydratase: 117332643; enoyl-CoA hydratase / 3-hydroxyacyl-CoA dehydrogenase / 3,2-trans-enoyl-CoA isomerase: 117343813.
- (S)-3-Hydroxybutanoyl-CoA <=> Acetoacetyl-CoA. (S)-3-Hydroxybutanoyl-CoA + NAD+ <=> Acetoacetyl-CoA + NADH + H+ (R01975, EC 1.1.1.35). Catalysed by 3-hydroxyacyl-CoA dehydrogenase: 117331315; enoyl-CoA hydratase / 3-hydroxyacyl-CoA dehydrogenase / 3,2-trans-enoyl-CoA isomerase: 117343813.
- 2-Oxoglutarate => 2-Hydroxyglutarate. 2-Hydroxyglutarate + FAD <=> 2-Oxoglutarate + FADH2 (R03534, EC 1.1.99.2). Catalysed by 2-hydroxyglutarate dehydrogenase: 117323620.

Modules complete in this genome
- GABA (gamma-Aminobutyrate) shunt (M00027)
